Organism: Blumeria hordei DH14. Proteins placed by automatic annotation (unreviewed entries).

Sub-pathway: alpha-D-mannose 1-phosphate from D-fructose 6-phosphate
Step 1 of 2: mannose-6-phosphate isomerase (EC 5.3.1.8). Genes: BGHDH14_bgh05248 (N1J7N9)
  D-mannose 6-phosphate = D-fructose 6-phosphate [RHEA:12356]
Step 2 of 2: phosphomannomutase (EC 5.4.2.8). Genes: BGHDH14_bgh00941 (N1JLZ5)
  alpha-D-mannose 1-phosphate = D-mannose 6-phosphate [RHEA:11140]

Sub-pathway: GDP-alpha-D-mannose from alpha-D-mannose 1-phosphate (GTP route)
Step 1 of 1: mannose-1-phosphate guanylyltransferase (EC 2.7.7.13). Genes: BGHDH14_bgh00945 (N1J9N2)
  alpha-D-mannose 1-phosphate + GTP + H(+) = GDP-alpha-D-mannose + diphosphate [RHEA:15229]

Pathway: GDP-alpha-D-mannose biosynthesis (nucleotide-sugar biosynthesis) in Blumeria hordei DH14.
